# Chromatin organisation > DNA methylation > RNA-independent DNA methylation > BRAT1-BRP1 anti-silencing regulator complex > component BRAT1

Organism: Salvia bowleyana
Source: MapMan bin assignment (PLAZA 5.0)

Genes assigned to this bin (1):
- SalBow7G2668

Identifier: 12.5.2.6.1
Parent bin: Chromatin organisation > DNA methylation > RNA-independent DNA methylation > BRAT1-BRP1 anti-silencing regulator complex
